External stimuli response > light > red/far red light > substrate adaptor module of CUL4-DDB1 ubiquitin ligase complex
Brassica rapa, MapMan bin assignment (PLAZA 5.0)

Identifier: 26.1.1.3
Parent bin: External stimuli response > light > red/far red light
Child terms with annotated genes: External stimuli response > light > red/far red light > substrate adaptor module of CUL4-DDB1 ubiquitin ligase complex > component COP1 (1); External stimuli response > light > red/far red light > substrate adaptor module of CUL4-DDB1 ubiquitin ligase complex > regulator component SPA (5)

External stimuli response > light > red/far red light > substrate adaptor module of CUL4-DDB1 ubiquitin ligase complex > component COP1 (1):
BraA05t20206Z

External stimuli response > light > red/far red light > substrate adaptor module of CUL4-DDB1 ubiquitin ligase complex > regulator component SPA (5):
BraA01t03919Z, BraA03t11774Z, BraA05t19142Z, BraA05t22234Z, BraA09t38375Z
